Organism: Sulfurirhabdus autotrophica. Proteins placed by automatic annotation (unreviewed entries).

Member: purine-nucleoside phosphorylase (EC 2.4.2.1). Genes: EDC63_101123 (A0A4R3YDN3)
  a purine D-ribonucleoside + phosphate = a purine nucleobase + alpha-D-ribose 1-phosphate [RHEA:19805]

Pathway: purine nucleoside salvage (purine metabolism) in Sulfurirhabdus autotrophica.
